# Secondary Metabolites: Trehalose Biosynthesis and Metabolism (SMP0121327, PW122635)

Organism: Pseudomonas aeruginosa
Category: Metabolite Pathway / Metabolic
Propagated by homology from SMP0000984

## Description
Threhalose biosynthesis begins with an Alpha-D-glucose-1-phosphate interacting with an ATP through a glucose-1-phosphate adenylyltransferase resulting in the release of a pyrophosphate and an ADP-glucose. The latter compound interacts in a reversible reaction with an amylose through a glycogen synthase resulting in the release of an ADP and an amylose. Amylose then interacts in a reversible reaction with 1,4-α-glucan branching enzyme resulting in a glycogen Glycogen can also be produced by a reversible reaction with Amylose through a maltodextrin phosphorylase, releasing a phosphate and a glycogen. Glycogen is then transformed into trehalose through a glycogen debranching enzyme. Alpha Alpha Trehalose can be degraded by reacting with with a water molecule through a cytoplasmic trehalase resulting in the release of a Beta-D-glucose and an Alpha-D-glucose.phosphorylated resulting in a Beta-D-glucose 6-phosphate. This compound is phosphorylated and can then join glycolysis Alpha Alpha Trehalose can be degraded in the periplasmic space by reacting with with a water molecule through a periplasmic trehalase resulting in the release of a Beta-D-glucose and an Alpha-D-glucose. The beta-D-glucose can be transported into the cytosol through a PTS permease where it is phosphorylated resulting in a Beta-D-glucose 6-phosphate. This compound can then join glycolysis

## Reactions and transport
1. Amylose <=> Glycogen; catalyst: 1,4-alpha-glucan branching enzyme GlgB (glgB); EC 2.4.1.18; in Cytosol
2. Glycogen <=> α,α-trehalose; EC 3.2.1.-
3. Water + α,α-trehalose => β-D-Glucose + α-D-Glucose; EC 3.2.1.28
4. Transport: β-D-Glucose [Periplasmic Space] => β-D-Glucose [Cytoplasm]; transporter: glucose PTS permease
5. β-D-Glucose + Adenosine triphosphate => Hydrogen ion + Adenosine diphosphate + β-D-Glucose 6-phosphate; catalyst: Glucokinase (glk); EC 2.7.1.2
6. α-D-Glucose <=> β-D-Glucose; spontaneous
7. Water + α,α-trehalose => β-D-Glucose + α-D-Glucose; EC 3.2.1.28
8. α-D-glucose-1-phosphate + Adenosine triphosphate => ADP-glucose + Pyrophosphate; catalyst: glucose-1-phosphate adenylyltransferase; EC 2.7.7.27
9. ADP-glucose + Amylose <=> Adenosine diphosphate + Amylose; catalyst: Glycogen synthase (glgA); EC 2.4.1.21
10. Amylose + α-D-glucose-1-phosphate <=> Glycogen + Phosphate; catalyst: maltodextrin phosphorylase; EC 2.4.1.1

## Proteins
Glucokinase (glk, Q02PZ9); Glycogen synthase (glgA, A6V616); 1,4-alpha-glucan branching enzyme GlgB (glgB, A6V628)

## Metabolites
ADP-glucose; Adenosine diphosphate; Adenosine triphosphate; Amylose; Glycogen; Hydrogen ion; Phosphate; Pyrophosphate; Water; α,α-trehalose; α-D-Glucose; α-D-glucose-1-phosphate; β-D-Glucose; β-D-Glucose 6-phosphate

## References
PMID 10984043